Pathway: Homologous recombination - Rhodopseudomonas palustris BisB18
KEGG pathway rpc03440
Organism: Rhodopseudomonas palustris BisB18 (Prokaryotes > Bacteria > Alphaproteobacteria > Rhodopseudomonas)
Derived from the reference map by orthology, which does not show that the pathway is active here.
Class: Genetic Information Processing > Replication and repair

Genes
RPC_2813: exonuclease RecJ [K07462; EC 3.1.-.-]
RPC_2755: single-strand binding protein [K03111]
RPC_0003: DNA replication and repair protein RecF [K03629]
RPC_2643: DNA repair protein RecO [K03584]
RPC_4846: recombination protein RecR [K06187]
RPC_1567: RecA protein [K03553]
RPC_4857: DNA polymerase I [K02335; EC 2.7.7.7]
RPC_4805: Holliday junction DNA helicase subunit RuvA [K03550]
RPC_4803: Holliday junction DNA helicase subunit RuvB [K03551; EC 5.6.2.4]
RPC_4806: Holliday junction endonuclease RuvC [K01159; EC 3.1.21.10]
RPC_2608: ATP-dependent DNA helicase RecG [K03655; EC 5.6.2.4]
RPC_2433: DNA polymerase III, alpha subunit [K02337; EC 2.7.7.7]
RPC_0002: DNA polymerase III, beta subunit [K02338; EC 2.7.7.7]
RPC_4848: DNA polymerase III, subunits gamma and tau [K02343; EC 2.7.7.7]
RPC_0286: DNA polymerase III, delta subunit [K02340; EC 2.7.7.7]
RPC_2704: DNA polymerase III, delta prime subunit [K02341; EC 2.7.7.7]
RPC_0297: DNA polymerase III, epsilon subunit [K02342; EC 2.7.7.7]
RPC_3293: Exonuclease [K02342; EC 2.7.7.7]
RPC_2315: DNA polymerase III, chi subunit [K02339; EC 2.7.7.7]
RPC_0179: replication restart DNA helicase PriA [K04066; EC 5.6.2.4]
